L-leucine biosynthesis in Paenibacillus algicola

Class: Amino-acid biosynthesis. Proteins placed by automatic annotation (unreviewed entries).

Sub-pathway: L-leucine from 3-methyl-2-oxobutanoate
Step 1 of 4: 2-isopropylmalate synthase (EC 2.3.3.13). Genes: leuA (E6C60_3204, A0A4P8XNQ8)
  3-methyl-2-oxobutanoate + acetyl-CoA + H2O = (2S)-2-isopropylmalate + CoA + H(+) [RHEA:21524]
Step 2 of 4: 3-isopropylmalate dehydratase (EC 4.2.1.33). Genes: leuD (E6C60_1912, A0A4P8XJ25), leuC (E6C60_1911, A0A4P8XJ36)
  (2R,3S)-3-isopropylmalate = (2S)-2-isopropylmalate [RHEA:32287]
Step 3 of 4: 3-isopropylmalate dehydrogenase (EC 1.1.1.85). Genes: leuB (E6C60_3202, A0A4P8XNA3)
  (2R,3S)-3-isopropylmalate + NAD(+) = 4-methyl-2-oxopentanoate + CO2 + NADH [RHEA:32271]
Step 4 of 4: branched-chain-amino-acid transaminase (EC 2.6.1.42). Genes: E6C60_2270 (A0A4P8XJY4)
  L-leucine + 2-oxoglutarate = 4-methyl-2-oxopentanoate + L-glutamate [RHEA:18321]
  L-isoleucine + 2-oxoglutarate = (S)-3-methyl-2-oxopentanoate + L-glutamate [RHEA:24801]
  L-valine + 2-oxoglutarate = 3-methyl-2-oxobutanoate + L-glutamate [RHEA:24813]
